L-arginine degradation via AST pathway in Legionella norrlandica

Class: Amino-acid degradation. Proteins placed by automatic annotation (unreviewed entries).

Sub-pathway: L-glutamate and succinate from L-arginine
Step 2 of 5: N-succinylarginine dihydrolase (EC 3.5.3.23). Genes: astB (EP47_06575, A0A0A2T865)
  N(2)-succinyl-L-arginine + 2 H2O + 2 H(+) = N(2)-succinyl-L-ornithine + 2 NH4(+) + CO2 [RHEA:19533]
